AGORA2 Bacteroides oleiciplenus YIT 12058: Unassigned
Organism: Bacteroides oleiciplenus YIT 12058
4 reactions and 7 genes.

- H+ + Oxaloacetate → CO2 + Pyruvate in the cytosol. Oxaloacetate Decarboxylase (EC 1.1.1.38, 1.1.1.40, 4.1.1.-, 4.1.1.3), encoded by g.27474.CDS.5152 or g.27474.CDS.4977 or (g.27474.CDS.2601 or g.27474.CDS.4927).
- ATP + D-glycerate → 3-Phospho-D-glycerate + ADP + H+ in the cytosol. ATP:(R)-Glycerate 3-Phosphotransferase Ec:2.7.1.31, encoded by g.27474.CDS.242 or g.27474.CDS.3420.
- Isocitrate + NADP+ ⇌ oxalatosuccinate(3-) + H+ + NADPH in the cytosol. Isocitrate:NADP+ Oxidoreductase (Decarboxylating) Ec:1.1.1.42, encoded by g.27474.CDS.2986.
- oxalatosuccinate(3-) + H+ → 2-Oxoglutarate + CO2 in the cytosol. Oxalosuccinate:NADP+ Oxidoreductase (Decarboxylating) Ec:1.1.1.42, encoded by g.27474.CDS.2986.

Genes: g.27474.CDS.5152, g.27474.CDS.4977, g.27474.CDS.2601, g.27474.CDS.4927, g.27474.CDS.2986, g.27474.CDS.242, g.27474.CDS.3420